One subsystem of Path2Models BMID000000141846, a genome-scale metabolic model of Coccidioides immitis (strain RS): 26 reactions and 34 genes.
The model assigns no subsystems; reactions are grouped by the KEGG pathway of their KEGG reaction, so a group may be only a fragment of its pathway. Arrows are two-way because the pipeline did not curate directions.

- H(+) + oxalatosuccinate(3-) ⇌ CO(2) + 2-oxoglutarate in the intracellular. oxalosuccinate carboxy-lyase (2-oxoglutarate-forming) (EC 1.1.1.41, 1.1.1.42, 4.1.1.-), encoded by CIMG_07673 or CIMG_06836 or CIMG_07263.
- 2 H(+) + 2-oxoglutarate + Thiamine diphosphate ⇌ CO(2) + 3-Carboxy-1-hydroxypropyl-ThPP in the intracellular. R00621 (EC 1.2.4.2), encoded by CIMG_01597.
- [Dihydrolipoyllysine-residue succinyltransferase] S-succinyldihydrolipoyllysine + Thiamine diphosphate ⇌ 3-Carboxy-1-hydroxypropyl-ThPP + Enzyme N6-(lipoyl)lysine in the intracellular. R03316 (EC 1.2.4.2), encoded by CIMG_01597.
- H(+) + [Dihydrolipoyllysine-residue acetyltransferase] S-acetyldihydrolipoyllysine + Thiamine diphosphate ⇌ 2-Hydroxyethyl-ThPP + Enzyme N6-(lipoyl)lysine in the intracellular. R03270 (EC 1.2.4.1), encoded by CIMG_02447 or CIMG_08468 or CIMG_03789 or CIMG_05459 or CIMG_05551.
- H(+) + H(+) + pyruvate + Thiamine diphosphate ⇌ CO(2) + 2-Hydroxyethyl-ThPP in the intracellular. pyruvate:thiamin diphosphate acetaldehydetransferase (decarboxylating) (EC 1.2.4.1, 2.2.1.6, 4.1.1.1), encoded by CIMG_03789 or CIMG_02447 or CIMG_08468 or CIMG_03584 or CIMG_04081 or CIMG_05459 or CIMG_05551.
- CO(2) + ADP + phosphoenolpyruvate ⇌ ATP + oxaloacetate in the intracellular. ATP:oxaloacetate carboxy-lyase (transphosphorylating;phosphoenolpyruvate-forming) (EC 4.1.1.49), encoded by CIMG_01264.
- CoA + citrate + ATP ⇌ acetyl-CoA(4-) + oxaloacetate + ADP + phosphate in the intracellular. acetyl-CoA:oxaloacetate C-acetyltransferase [(pro-S)-carboxymethyl-forming, ADP-phosphorylating] (EC 2.3.3.8, 4.1.3.6), encoded by CIMG_09690 or CIMG_09691 or CIMG_06294 or CIMG_10114.
- dihydrolipoylprotein + acetyl-CoA(4-) ⇌ CoA + [Dihydrolipoyllysine-residue acetyltransferase] S-acetyldihydrolipoyllysine in the intracellular. acetyl-CoA:enzyme N6-(dihydrolipoyl)lysine S-acetyltransferase (EC 2.3.1.12), encoded by CIMG_05459 or CIMG_02447 or CIMG_03789 or CIMG_05551 or CIMG_08468.
- H2O + acetyl-CoA(4-) + oxaloacetate ⇌ H(+) + CoA + citrate in the intracellular. acetyl-CoA:oxaloacetate C-acetyltransferase (thioester-hydrolysing) (EC 2.3.3.1, 2.3.3.3, 4.1.3.7), encoded by CIMG_06294 or CIMG_10114 or CIMG_09690 or CIMG_09691.
- H2O + cis-aconitate(3-) ⇌ citrate in the intracellular. citrate hydro-lyase (cis-aconitate-forming) (EC 4.2.1.3, 4.2.1.4), encoded by CIMG_01729 or CIMG_04016.
- H(+) + CO(2) + reduced ferredoxin + acetyl-CoA(4-) ⇌ CoA + oxidized ferredoxin + pyruvate in the intracellular. pyruvate:ferredoxin 2-oxidoreductase (CoA-acetylating) (EC 1.2.7.-, 1.2.7.1), encoded by CIMG_02447 or CIMG_05459 or CIMG_05551 or CIMG_08468.
- 2 H(+) + CO(2) + 2 reduced ferredoxin + succinyl-CoA(5-) ⇌ CoA + 2 oxidized ferredoxin + 2-oxoglutarate in the intracellular. 2-oxoglutarate:ferredoxin oxidoreductase (decarboxylating) (EC 1.2.7.3), encoded by CIMG_01597 or CIMG_02130 or CIMG_05551.
- NAD(+) + isocitrate(3-) ⇌ NADH(2-) + CO(2) + 2-oxoglutarate in the intracellular. Isocitrate:NAD+ oxidoreductase (decarboxylating) (EC 1.1.1.286, 1.1.1.41), encoded by CIMG_06836 or CIMG_07263 or CIMG_07673.
- H(+) + oxaloacetate + GTP ⇌ CO(2) + GDP(2-) + phosphoenolpyruvate in the intracellular. GTP:oxaloacetate carboxy-lyase (adding GTP;phosphoenolpyruvate-forming) (EC 4.1.1.32), encoded by CIMG_01264.
- H(+) + CO(2) + phosphoenolpyruvate + IDP ⇌ ITP(3-) + oxaloacetate in the intracellular. ITP:oxaloacetate carboxy-lyase (adding ITP; phosphoenolpyruvate-forming) (EC 4.1.1.32, 4.1.1.49), encoded by CIMG_01264.
- H(+) + phosphate + IDP + succinyl-CoA(5-) ⇌ CoA + succinate(2-) + ITP(3-) in the intracellular. Succinate:CoA ligase (IDP-forming) (EC 6.2.1.4), encoded by CIMG_06044 or CIMG_13092 or CIMG_08546.
- ADP + phosphate + succinyl-CoA(5-) ⇌ CoA + succinate(2-) + ATP in the intracellular. Succinate:CoA ligase (ADP-forming) (EC 6.2.1.4, 6.2.1.5), encoded by CIMG_06044 or CIMG_13092 or CIMG_08546.
- H(+) + CoA + succinate(2-) + GTP ⇌ GDP(2-) + phosphate + succinyl-CoA(5-) in the intracellular. Succinate:CoA ligase (GDP-forming) (EC 6.2.1.4), encoded by CIMG_06044 or CIMG_13092 or CIMG_08546.
- dihydrolipoylprotein + succinyl-CoA(5-) ⇌ CoA + [Dihydrolipoyllysine-residue succinyltransferase] S-succinyldihydrolipoyllysine in the intracellular. succinyl-CoA:enzyme N6-(dihydrolipoyl)lysine S-succinyltransferase (EC 2.3.1.61), encoded by CIMG_02130 or CIMG_01597 or CIMG_05551.
- succinate(2-) + Ubiquinone ⇌ Ubiquinol + fumarate(2-) in the intracellular. Succinate:ubiquinone oxidoreductase (EC 1.3.5.1), encoded by CIMG_02339 or CIMG_03134 or CIMG_05754 or CIMG_06614 or CIMG_06617.
- H2O + fumarate(2-) ⇌ (S)-malate in the intracellular. (S)-malate hydro-lyase (fumarate-forming) (EC 4.2.1.2), encoded by CIMG_05872.
- H(+) + NADH(2-) + oxaloacetate ⇌ NAD(+) + (S)-malate in the intracellular. (S)-malate:NAD+ oxidoreductase (EC 1.1.1.299, 1.1.1.37, 1.1.1.38), encoded by CIMG_02580 or CIMG_05466.
- H(+) + NADH(2-) + Enzyme N6-(lipoyl)lysine ⇌ dihydrolipoylprotein + NAD(+) in the intracellular. enzyme N6-(dihydrolipoyl)lysine:NAD+ oxidoreductase (EC 1.8.1.4), encoded by CIMG_05551 or CIMG_01597 or CIMG_02130 or CIMG_01166 or CIMG_01357 or CIMG_01632 or CIMG_02447 or CIMG_03789 or CIMG_05459 or CIMG_08468.
- pyruvate + ATP + bicarbonate ⇌ H(+) + oxaloacetate + ADP + phosphate in the intracellular. Pyruvate:carbon-dioxide ligase (ADP-forming) (EC 6.4.1.1), encoded by CIMG_09573.
- H(+) + oxalatosuccinate(3-) + NADPH ⇌ NADP(+) + isocitrate(3-) in the intracellular. Isocitrate:NADP+ oxidoreductase (EC 1.1.1.42), encoded by CIMG_07673 or CIMG_06836 or CIMG_07263.
- H2O + cis-aconitate(3-) ⇌ isocitrate(3-) in the intracellular. isocitrate hydro-lyase (cis-aconitate-forming) (EC 4.2.1.3), encoded by CIMG_01729 or CIMG_04016.

Subsystem: Citrate cycle (TCA cycle)